# Valine, leucine and isoleucine degradation - Nonlabens sp. MB-3u-79
KEGG pathway nob00280
Organism: Nonlabens sp. MB-3u-79 (Prokaryotes > Bacteria > Bacteroidota > Nonlabens)
Projected from a reference pathway through KEGG orthologs, so not all of it need apply to this organism.
Class: Metabolism > Amino acid metabolism

## Propanoyl-CoA metabolism, propanoyl-CoA => succinyl-CoA (module M00741, partly present)
Step 1: Propanoyl-CoA => (S)-Methylmalonyl-CoA. Reaction R01859. No gene is listed for this step.
Step 2: (S)-Methylmalonyl-CoA <=> (R)-Methylmalonyl-CoA. (R)-Methylmalonyl-CoA <=> (S)-Methylmalonyl-CoA (R02765, EC 5.1.99.1). Catalysed by methylmalonyl-CoA/ethylmalonyl-CoA epimerase: mce (CW736_04145).
Step 3: (R)-Methylmalonyl-CoA <=> Succinyl-CoA (R00833, EC 5.4.99.2). Catalysed by methylmalonyl-CoA mutase: CW736_10955, CW736_10960.

## Further reactions
L-Leucine <=> 4-Methyl-2-oxopentanoate. L-Leucine + 2-Oxoglutarate <=> 4-Methyl-2-oxopentanoate + L-Glutamate (R01090, EC 2.6.1.42). Catalysed by branched-chain amino acid aminotransferase: CW736_10445, CW736_09995.
4-Methyl-2-oxopentanoate + Thiamin diphosphate => 3-Methyl-1-hydroxybutyl-ThPP. 4-Methyl-2-oxopentanoate + Thiamin diphosphate <=> 3-Methyl-1-hydroxybutyl-ThPP + CO2 (R07601, EC 1.2.4.4). Catalysed by 2-oxoisovalerate dehydrogenase E1 component: CW736_10900, CW736_00890.
3-Methyl-1-hydroxybutyl-ThPP + Enzyme N6-(lipoyl)lysine <=> [Dihydrolipoyllysine-residue (2-methylpropanoyl)transferase] S-(3-methylbutanoyl)dihydrolipoyllysine + Thiamin diphosphate (R07602, EC 1.2.4.4). Catalysed by 2-oxoisovalerate dehydrogenase E1 component: CW736_10900, CW736_00890.
Enzyme N6-(dihydrolipoyl)lysine => Enzyme N6-(lipoyl)lysine. Enzyme N6-(dihydrolipoyl)lysine + NAD+ <=> Enzyme N6-(lipoyl)lysine + NADH + H+ (R07618, EC 1.8.1.4). Catalysed by dihydrolipoyl dehydrogenase: lpdA (CW736_09120), lpdA (CW736_01050).
3-Methylcrotonyl-CoA => 3-Methylglutaconyl-CoA. ATP + 3-Methylcrotonyl-CoA + HCO3- <=> ADP + Orthophosphate + 3-Methylglutaconyl-CoA (R04138, EC 6.4.1.4). Catalysed by 3-methylcrotonyl-CoA carboxylase beta subunit: CW736_13580.
(S)-3-Hydroxy-3-methylglutaryl-CoA => Acetoacetate. (S)-3-Hydroxy-3-methylglutaryl-CoA <=> Acetyl-CoA + Acetoacetate (R01360, EC 4.1.3.4). Catalysed by hydroxymethylglutaryl-CoA lyase: CW736_01020.
L-Leucine <=> 4-Methyl-2-oxopentanoate. L-Leucine + H2O + NAD+ <=> 4-Methyl-2-oxopentanoate + Ammonia + NADH + H+ (R01088, EC 1.4.1.9). Catalysed by leucine dehydrogenase: CW736_01290.
3-Methyl-2-oxobutanoic acid + Thiamin diphosphate => 2-Methyl-1-hydroxypropyl-ThPP. 3-Methyl-2-oxobutanoic acid + Thiamin diphosphate <=> 2-Methyl-1-hydroxypropyl-ThPP + CO2 (R07599, EC 1.2.4.4). Catalysed by 2-oxoisovalerate dehydrogenase E1 component: CW736_10900, CW736_00890.
2-Methyl-1-hydroxypropyl-ThPP + Enzyme N6-(lipoyl)lysine <=> [Dihydrolipoyllysine-residue (2-methylpropanoyl)transferase] S-(2-methylpropanoyl)dihydrolipoyllysine + Thiamin diphosphate (R07600, EC 1.2.4.4). Catalysed by 2-oxoisovalerate dehydrogenase E1 component: CW736_10900, CW736_00890.
(S)-3-Methyl-2-oxopentanoic acid + Thiamin diphosphate => 2-Methyl-1-hydroxybutyl-ThPP. (S)-3-Methyl-2-oxopentanoic acid + Thiamin diphosphate <=> 2-Methyl-1-hydroxybutyl-ThPP + CO2 (R07603, EC 1.2.4.4). Catalysed by 2-oxoisovalerate dehydrogenase E1 component: CW736_10900, CW736_00890.
Enzyme N6-(lipoyl)lysine + 2-Methyl-1-hydroxybutyl-ThPP => [Dihydrolipoyllysine-residue (2-methylpropanoyl)transferase] S-(2-methylbutanoyl)dihydrolipoyllysine + Thiamin diphosphate. 2-Methyl-1-hydroxybutyl-ThPP + Enzyme N6-(lipoyl)lysine <=> [Dihydrolipoyllysine-residue (2-methylpropanoyl)transferase] S-(2-methylbutanoyl)dihydrolipoyllysine + Thiamin diphosphate (R07604, EC 1.2.4.4). Catalysed by 2-oxoisovalerate dehydrogenase E1 component: CW736_10900, CW736_00890.
2-Methylacetoacetyl-CoA => Propanoyl-CoA + Acetyl-CoA. Propanoyl-CoA + Acetyl-CoA <=> CoA + 2-Methylacetoacetyl-CoA (R00927, EC 2.3.1.16). Catalysed by acetyl-CoA acyltransferase: CW736_09745.
Acetyl-CoA <=> Acetoacetyl-CoA. 2 Acetyl-CoA <=> CoA + Acetoacetyl-CoA (R00238, EC 2.3.1.16, 2.3.1.9). Catalysed by acetyl-CoA C-acetyltransferase: CW736_09565; acetyl-CoA acyltransferase: CW736_09745.
(S)-Methylmalonate semialdehyde => Methylmalonate. (S)-Methylmalonate semialdehyde + NAD+ + H2O <=> Methylmalonate + NADH + H+ (R03869, EC 1.2.1.3). Catalysed by aldehyde dehydrogenase (NAD+): CW736_10690.
Acetoacetate <=> Acetoacetyl-CoA. Succinyl-CoA + Acetoacetate <=> Succinate + Acetoacetyl-CoA (R00410, EC 2.8.3.5). Catalysed by 3-oxoacid CoA-transferase subunit A: CW736_04555; 3-oxoacid CoA-transferase subunit B: CW736_04565.
L-Valine <=> 3-Methyl-2-oxobutanoic acid. L-Valine + 2-Oxoglutarate <=> 3-Methyl-2-oxobutanoic acid + L-Glutamate (R01214, EC 2.6.1.42). Catalysed by branched-chain amino acid aminotransferase: CW736_10445, CW736_09995.
L-Valine <=> 3-Methyl-2-oxobutanoic acid. L-Valine + H2O + NAD+ <=> 3-Methyl-2-oxobutanoic acid + Ammonia + NADH + H+ (R01434, EC 1.4.1.9). Catalysed by leucine dehydrogenase: CW736_01290.
L-Isoleucine <=> (S)-3-Methyl-2-oxopentanoic acid. L-Isoleucine + 2-Oxoglutarate <=> (S)-3-Methyl-2-oxopentanoic acid + L-Glutamate (R02199, EC 2.6.1.42). Catalysed by branched-chain amino acid aminotransferase: CW736_10445, CW736_09995.
